EMBL GEMs Sphingomonas azotifigens NBRC 15497: Threonine and Lysine Metabolism
Organism: Sphingomonas azotifigens NBRC 15497
13 reactions and 18 genes.
The model file names no subsystems; reactions are grouped by the subsystem or pathway that their identifiers have in BiGG, VMH, KEGG or MetaCyc, so a group may be only a fragment of its pathway.

- L-Aspartate + ATP <-> 4-Phospho-L-aspartate + ADP in the cytosol. Aspartate kinase (EC 2.7.2.4), encoded by WP_084583516.1.
- L-Aspartate 4-semialdehyde + Nicotinamide adenine dinucleotide phosphate + Phosphate <-> 4-Phospho-L-aspartate + H+ + Nicotinamide adenine dinucleotide phosphate - reduced in the cytosol. Aspartate-semialdehyde dehydrogenase (EC 1.2.1.11), encoded by WP_084579892.1.
- L-Allo-threonine + Nicotinamide adenine dinucleotide phosphate <-> L-2-Amino-3-oxobutanoate + H+ + Nicotinamide adenine dinucleotide phosphate - reduced in the cytosol. L-allo-threonine dehydrogenase (EC 1.1.1.381), encoded by WP_084584080.1.
- L-Homoserine + Nicotinamide adenine dinucleotide phosphate <-> L-Aspartate 4-semialdehyde + H+ + Nicotinamide adenine dinucleotide phosphate - reduced in the cytosol. Homoserine dehydrogenase (NADPH) (EC 1.1.1.3), encoded by WP_084583675.1.
- L-Aspartate 4-semialdehyde + Pyruvate -> 2,3-Dihydrodipicolinate + H+ + 2 H2O in the cytosol. Dihydrodipicolinate synthase, encoded by WP_084578885.1 or WP_084580848.1.
- 2,3-Dihydrodipicolinate + H+ + Nicotinamide adenine dinucleotide phosphate - reduced -> Nicotinamide adenine dinucleotide phosphate + 2,3,4,5-Tetrahydrodipicolinate in the cytosol. Dihydrodipicolinate reductase (NADPH) (EC 1.3.1.26), encoded by WP_084583388.1.
- H2O + Succinyl-CoA + 2,3,4,5-Tetrahydrodipicolinate -> Coenzyme A + N-Succinyl-2-L-amino-6-oxoheptanedioate in the cytosol. Tetrahydrodipicolinate succinylase (EC 2.3.1.117), encoded by WP_084583942.1.
- 2-Oxoglutarate + N-Succinyl-LL-2,6-diaminoheptanedioate <-> L-Glutamate + N-Succinyl-2-L-amino-6-oxoheptanedioate in the cytosol. Succinyldiaminopimelate transaminase (EC 2.6.1.17), encoded by WP_084582242.1 or WP_084582667.1.
- ATP + L-Homoserine -> ADP + H+ + O-Phospho-L-homoserine in the cytosol. Homoserine kinase (EC 2.7.1.39), encoded by WP_084582049.1.
- H2O + O-Phospho-L-homoserine -> Phosphate + L-Threonine in the cytosol. Threonine synthase (EC 4.2.3.1), encoded by WP_084582600.1 or WP_084583262.1.
- H2O + N-Succinyl-LL-2,6-diaminoheptanedioate -> LL-2,6-Diaminoheptanedioate + Succinate in the cytosol. Succinyl-diaminopimelate desuccinylase (EC 3.5.1.18), encoded by WP_084579221.1 or WP_084581499.1.
- LL-2,6-Diaminoheptanedioate <-> Meso-2,6-Diaminoheptanedioate in the cytosol. Diaminopimelate epimerase (EC 5.1.1.7), encoded by WP_084583739.1.
- Meso-2,6-Diaminoheptanedioate + H+ -> CO2 + L-Lysine in the cytosol. Diaminopimelate decarboxylase (EC 4.1.1.20), encoded by WP_084579733.1 or WP_084583543.1.

Genes: WP_084579892.1, WP_084583516.1, WP_084584080.1, WP_084579733.1, WP_084583543.1, WP_084583739.1, WP_084583388.1, WP_084578885.1, WP_084580848.1, WP_084583675.1, WP_084582049.1, WP_084579221.1, WP_084581499.1, WP_084582242.1, WP_084582667.1, WP_084583942.1, WP_084582600.1, WP_084583262.1